Cytoskeleton organisation > microtubular network > microtubule dynamics
Petunia axillaris, MapMan bin assignment (PLAZA 5.0)

Identifier: 20.1.5
Parent bin: Cytoskeleton organisation > microtubular network
Child terms with annotated genes: Cytoskeleton organisation > microtubular network > microtubule dynamics > microtubule (MT) plus-end-tracking (9); Cytoskeleton organisation > microtubular network > microtubule dynamics > microtubule-stabilizing factor (WDL) (10); Cytoskeleton organisation > microtubular network > microtubule dynamics > microtubule growth pause state regulator (SPR2) (2); Cytoskeleton organisation > microtubular network > microtubule dynamics > cortical microtubule organisation (10)

Cytoskeleton organisation > microtubular network > microtubule dynamics > microtubule (MT) plus-end-tracking (9):
Peaxi162Scf00005g04612 Peaxi162Scf00026g01610 Peaxi162Scf00074g01825 Peaxi162Scf00166g00332 Peaxi162Scf00175g00418 Peaxi162Scf00201g00332 Peaxi162Scf00274g00810 Peaxi162Scf00549g00428 Peaxi162Scf00787g00026

Cytoskeleton organisation > microtubular network > microtubule dynamics > microtubule-stabilizing factor (WDL) (10):
Peaxi162Scf00159g00516, Peaxi162Scf00687g00057, Peaxi162Scf00785g00316, Peaxi162Scf00420g00252, Peaxi162Scf00643g00317, Peaxi162Scf00325g00811, Peaxi162Scf00813g00024, Peaxi162Scf00282g00075, Peaxi162Scf00203g00812, Peaxi162Scf00080g01719

Cytoskeleton organisation > microtubular network > microtubule dynamics > microtubule growth pause state regulator (SPR2) (2):
Peaxi162Scf00387g00313, Peaxi162Scf00450g00847

Cytoskeleton organisation > microtubular network > microtubule dynamics > cortical microtubule organisation (10):
Peaxi162Scf00003g02736, Peaxi162Scf00016g02837, Peaxi162Scf00038g01940, Peaxi162Scf00051g00107, Peaxi162Scf00180g00312, Peaxi162Scf00223g00811, Peaxi162Scf00338g00223, Peaxi162Scf00402g00943, Peaxi162Scf00504g00098, Peaxi162Scf00546g00222
